# Thiamine metabolism - Serpula lacrymans
KEGG pathway sla00730
Organism: Serpula lacrymans (Eukaryotes > Fungi > Basidiomycetes > Agaricomycetes)
Genes are placed on KEGG's reference pathway by orthology. The organism may not use every step.
Class: Metabolism > Metabolism of cofactors and vitamins

[Thiamine biosynthesis, pyridoxal-5P => TMP/thiamine/TPP (module M00898, partly present)]
1. Glycine + NAD+ => ADP-5-ethyl-4-methylthiazole-2-carboxylate. NAD+ + Glycine + [Protein]-L-cysteine <=> ADP-5-ethyl-4-methylthiazole-2-carboxylate + Nicotinamide + [Protein]-dehydroalanine + 3 H2O (R10685, EC 2.4.2.60). Catalysed by cysteine-dependent adenosine diphosphate thiazole synthase: SERLADRAFT_470126.
2. ADP-5-ethyl-4-methylthiazole-2-carboxylate => 2-(2-Carboxy-4-methylthiazol-5-yl)ethyl phosphate. Reaction R10711. No gene is listed for this step.
3. New starting compound: Pyridoxal phosphate => 4-Amino-2-methyl-5-(phosphooxymethyl)pyrimidine. Reaction R10686. No gene is listed for this step.
4. 4-Amino-2-methyl-5-(phosphooxymethyl)pyrimidine => 4-Amino-5-hydroxymethyl-2-methylpyrimidine diphosphate. ATP + 4-Amino-2-methyl-5-(phosphooxymethyl)pyrimidine <=> ADP + 4-Amino-5-hydroxymethyl-2-methylpyrimidine diphosphate (R04509, EC 2.7.4.7). Catalysed by hydroxymethylpyrimidine/phosphomethylpyrimidine kinase / thiaminase: SERLADRAFT_451941.
5. 4-Amino-5-hydroxymethyl-2-methylpyrimidine diphosphate + 2-(2-Carboxy-4-methylthiazol-5-yl)ethyl phosphate => Thiamin monophosphate. 4-Amino-5-hydroxymethyl-2-methylpyrimidine diphosphate + 2-(2-Carboxy-4-methylthiazol-5-yl)ethyl phosphate <=> Thiamin monophosphate + Diphosphate + CO2 (R10712, EC 2.5.1.3). Catalysed by thiamine-phosphate diphosphorylase / hydroxyethylthiazole kinase: SERLADRAFT_348122.
6. Thiamin monophosphate => Thiamine. Thiamin monophosphate + H2O <=> Thiamine + Orthophosphate (R02135, EC 3.1.3.2). Catalysed by acid phosphatase: SERLADRAFT_457150; low molecular weight phosphotyrosine protein phosphatase: SERLADRAFT_376209.
7. Thiamine => Thiamin diphosphate. ATP + Thiamine <=> AMP + Thiamin diphosphate (R00619, EC 2.7.6.2). Catalysed by thiamine pyrophosphokinase: SERLADRAFT_356016.

[Further reactions]
5-(2-Hydroxyethyl)-4-methylthiazole => 4-Methyl-5-(2-phosphooxyethyl)thiazole. ATP + 5-(2-Hydroxyethyl)-4-methylthiazole <=> ADP + 4-Methyl-5-(2-phosphooxyethyl)thiazole (R04448, EC 2.7.1.50). Catalysed by thiamine-phosphate diphosphorylase / hydroxyethylthiazole kinase: SERLADRAFT_348122.
4-Amino-5-hydroxymethyl-2-methylpyrimidine => 4-Amino-2-methyl-5-(phosphooxymethyl)pyrimidine. ATP + 4-Amino-5-hydroxymethyl-2-methylpyrimidine <=> ADP + 4-Amino-2-methyl-5-(phosphooxymethyl)pyrimidine (R03471, EC 2.7.1.49). Catalysed by hydroxymethylpyrimidine/phosphomethylpyrimidine kinase / thiaminase: SERLADRAFT_451941.
4-Amino-5-hydroxymethyl-2-methylpyrimidine diphosphate + 4-Methyl-5-(2-phosphooxyethyl)thiazole => Thiamin monophosphate. 4-Amino-5-hydroxymethyl-2-methylpyrimidine diphosphate + 4-Methyl-5-(2-phosphooxyethyl)thiazole <=> Diphosphate + Thiamin monophosphate (R03223, EC 2.5.1.3). Catalysed by thiamine-phosphate diphosphorylase / hydroxyethylthiazole kinase: SERLADRAFT_348122.
Thiamin diphosphate => Thiamin triphosphate. Thiamin diphosphate + ADP <=> Thiamin triphosphate + AMP (R11319, EC 2.7.4.3). Catalysed by adenylate kinase: SERLADRAFT_474732.
Thiamine => 4-Amino-5-hydroxymethyl-2-methylpyrimidine + 5-(2-Hydroxyethyl)-4-methylthiazole. Thiamine + H2O <=> 4-Amino-5-hydroxymethyl-2-methylpyrimidine + 5-(2-Hydroxyethyl)-4-methylthiazole + H+ (R02133, EC 3.5.99.2). Catalysed by hydroxymethylpyrimidine/phosphomethylpyrimidine kinase / thiaminase: SERLADRAFT_451941.
4-Amino-5-aminomethyl-2-methylpyrimidine => 4-Amino-5-hydroxymethyl-2-methylpyrimidine. 4-Amino-5-aminomethyl-2-methylpyrimidine + H2O <=> 4-Amino-5-hydroxymethyl-2-methylpyrimidine + Ammonia (R09993, EC 3.5.99.2). Catalysed by hydroxymethylpyrimidine/phosphomethylpyrimidine kinase / thiaminase: SERLADRAFT_451941.
[Enzyme]-cysteine + L-Cysteine => [Enzyme]-S-sulfanylcysteine. [Enzyme]-cysteine + L-Cysteine <=> [Enzyme]-S-sulfanylcysteine + L-Alanine (R07460, EC 2.8.1.7). Catalysed by cysteine desulfurase: SERLADRAFT_476019.

[Compounds on the reference map, across all species]
NAD+; Pyridoxal phosphate; Pyruvate; Glycine; Thiamin diphosphate; L-Tyrosine; L-Cysteine; D-Glyceraldehyde 3-phosphate; Thiamine; Thiamin monophosphate; 4-Amino-5-hydroxymethyl-2-methylpyrimidine; Thiamine acetic acid; Thiamin triphosphate; Aminoimidazole ribotide; 5-(2-Hydroxyethyl)-4-methylthiazole; 4-Methyl-5-(2-phosphooxyethyl)thiazole; 4-Amino-2-methyl-5-(phosphooxymethyl)pyrimidine; 4-Amino-5-hydroxymethyl-2-methylpyrimidine diphosphate; Thiamine aldehyde; 1-Deoxy-D-xylulose 5-phosphate; Iminoglycine; Sulfur-carrier protein; [Enzyme]-cysteine; [Enzyme]-S-sulfanylcysteine; Adenylyl-[sulfur-carrier protein]; Thiocarboxy-[sulfur-carrier protein]; N-Formyl-4-amino-5-aminomethyl-2-methylpyrimidine; 2-[(2R,5Z)-2-Carboxy-4-methylthiazol-5(2H)-ylidene]ethyl phosphate; 2-(2-Carboxy-4-methylthiazol-5-yl)ethyl phosphate; 4-Amino-5-aminomethyl-2-methylpyrimidine; ADP-5-ethyl-4-methylthiazole-2-carboxylate

[Related pathways]
Glycolysis / Gluconeogenesis; Purine metabolism; Glycine, serine and threonine metabolism; Cysteine and methionine metabolism; Phenylalanine, tyrosine and tryptophan biosynthesis; Vitamin B6 metabolism
